# ptprd
Organism: Xenopus tropicalis

Receptors in cell-cell communication lists:
1. il1rap: listed by ConnectomeDB2025; inferred from the human pair; PMID 22357843, 25908590
2. il1rapl1: listed by ConnectomeDB2025; inferred from the human pair; PMID 21926414, 25908590
3. lrrc4b: listed by ConnectomeDB2025; inferred from the human pair; PMID 23345436
4. nlgn3: listed by ConnectomeDB2025; inferred from the human pair; PMID 33758193
5. slitrk1: listed by ConnectomeDB2025; inferred from the human pair; PMID 23345436
6. slitrk2: listed by ConnectomeDB2025; inferred from the human pair; PMID 23345436, 25989451
7. slitrk3: listed by ConnectomeDB2025; inferred from the human pair; PMID 23345436